# External stimuli response > pathogen > pattern-triggered immunity (PTI) network > fungal elicitor response > chitin receptor protein kinase (CEBiP)

Organism: Aegilops tauschii
Source: MapMan bin assignment (PLAZA 5.0)

Genes assigned to this bin (2):
- AET5Gv20801500
- AET4Gv20776100

Identifier: 26.9.1.2.2
Parent bin: External stimuli response > pathogen > pattern-triggered immunity (PTI) network > fungal elicitor response
